Vesicle trafficking > endocytic trafficking > ESCRT-mediated sorting > ESCRT-III complex > associated component *(FREE1)
Solanum tuberosum, MapMan bin assignment (Mercator4 v7, UniTato)

Identifier: 22.3.1.3.7
Parent bin: Vesicle trafficking > endocytic trafficking > ESCRT-mediated sorting > ESCRT-III complex

Genes assigned to this bin (3):
- Soltu.DM.04G036890
- Soltu.DM.02G023500
- Soltu.DM.02G005690
